A KEGG organism pathway
Organism: Acetobacter pasteurianus IFO 3283-07 (Prokaryotes > Bacteria > Alphaproteobacteria > Acetobacter)
Projected from a reference pathway through KEGG orthologs, so not all of it need apply to this organism.

Reaction sequence 1:
Step 1: Pantothenate => D-4'-Phosphopantothenate. ATP + Pantothenate <=> ADP + D-4'-Phosphopantothenate (R03018, EC 2.7.1.33). Catalysed by type III pantothenate kinase: baf (APA07_16290).
Step 2: D-4'-Phosphopantothenate => (R)-4'-Phosphopantothenoyl-L-cysteine. CTP + D-4'-Phosphopantothenate + L-Cysteine <=> CMP + Diphosphate + (R)-4'-Phosphopantothenoyl-L-cysteine (R04231, EC 6.3.2.5). Catalysed by phosphopantothenoylcysteine decarboxylase / phosphopantothenate---cysteine ligase: APA07_12360.
Step 3: (R)-4'-Phosphopantothenoyl-L-cysteine => Pantetheine 4'-phosphate. (R)-4'-Phosphopantothenoyl-L-cysteine <=> Pantetheine 4'-phosphate + CO2 (R03269, EC 4.1.1.36). Catalysed by phosphopantothenoylcysteine decarboxylase / phosphopantothenate---cysteine ligase: APA07_12360.
Step 4: Pantetheine 4'-phosphate <=> Dephospho-CoA. ATP + Pantetheine 4'-phosphate <=> Diphosphate + Dephospho-CoA (R03035, EC 2.7.7.3). Catalysed by pantetheine-phosphate adenylyltransferase: APA07_24310.
Step 5: Dephospho-CoA => CoA. ATP + Dephospho-CoA <=> ADP + CoA (R00130, EC 2.7.1.24). Catalysed by dephospho-CoA kinase: APA07_08700.

Reaction sequence 2:
Step 1: Uracil <=> 5,6-Dihydrouracil. 5,6-Dihydrouracil + NAD+ <=> Uracil + NADH + H+ (R00977, EC 1.3.1.1). Catalysed by dihydropyrimidine dehydrogenase (NAD+) subunit PreT: APA07_21620; dihydropyrimidine dehydrogenase (NAD+) subunit PreA: APA07_21610.
Step 2: 5,6-Dihydrouracil => 3-Ureidopropionate. 5,6-Dihydrouracil + H2O <=> 3-Ureidopropionate (R02269, EC 3.5.2.2). Catalysed by dihydropyrimidinase: APA07_21680.
Step 3: 3-Ureidopropionate => beta-Alanine. 3-Ureidopropionate + H2O <=> beta-Alanine + CO2 + Ammonia (R00905, EC 3.5.1.6). Catalysed by beta-ureidopropionase / N-carbamoyl-L-amino-acid hydrolase: APA07_21600.
Step 4: New starting compound: Thymine => (R)-5,6-Dihydrothymine. (R)-5,6-Dihydrothymine + NAD+ <=> Thymine + NADH + H+ (R11026, EC 1.3.1.1). Catalysed by dihydropyrimidine dehydrogenase (NAD+) subunit PreT: APA07_21620; dihydropyrimidine dehydrogenase (NAD+) subunit PreA: APA07_21610.
Step 5: (R)-5,6-Dihydrothymine => (R)-3-Ureidoisobutyrate. (R)-5,6-Dihydrothymine + H2O <=> (R)-3-Ureidoisobutyrate (R03055, EC 3.5.2.2). Catalysed by dihydropyrimidinase: APA07_21680.
Step 6: (R)-3-Ureidoisobutyrate => (R)-3-Amino-2-methylpropanoate. (R)-3-Ureidoisobutyrate + H2O <=> (R)-3-Amino-2-methylpropanoate + CO2 + Ammonia (R04666, EC 3.5.1.6). Catalysed by beta-ureidopropionase / N-carbamoyl-L-amino-acid hydrolase: APA07_21600.

Reaction sequence 3 (genes listed for only part of it):
Step 1: L-Valine <=> 3-Methyl-2-oxobutanoic acid. L-Valine + 2-Oxoglutarate <=> 3-Methyl-2-oxobutanoic acid + L-Glutamate (R01214, EC 2.6.1.42). Catalysed by branched-chain amino acid aminotransferase: APA07_19460, APA07_21420.
Step 2: 3-Methyl-2-oxobutanoic acid => 2-Dehydropantoate. 5,10-Methylenetetrahydrofolate + 3-Methyl-2-oxobutanoic acid + H2O <=> Tetrahydrofolate + 2-Dehydropantoate (R01226, EC 2.1.2.11). Catalysed by 3-methyl-2-oxobutanoate hydroxymethyltransferase: APA07_08560.
Step 3: 2-Dehydropantoate <=> (R)-Pantoate. (R)-Pantoate + NADP+ <=> 2-Dehydropantoate + NADPH + H+ (R02472, EC 1.1.1.169). Catalysed by 2-dehydropantoate 2-reductase: apbA (APA07_12730), apbA (APA07_22010).
Step 4: New starting compound: L-Aspartate => beta-Alanine. Reaction R00489. No gene is listed for this step.
Step 5: (R)-Pantoate + beta-Alanine => Pantothenate. ATP + (R)-Pantoate + beta-Alanine <=> AMP + Diphosphate + Pantothenate (R02473, EC 6.3.2.1). Catalysed by pantoate--beta-alanine ligase: APA07_19480.

Further reactions:
  3-Aminopropanal => beta-Alanine. 3-Aminopropanal + NAD+ + H2O <=> beta-Alanine + NADH + H+ (R00904, EC 1.2.1.3). Catalysed by aldehyde dehydrogenase (NAD+): APA07_20430.
  Pantetheine 4'-phosphate <=> Dephospho-CoA. Dephospho-CoA + H2O <=> Pantetheine 4'-phosphate + AMP (R03036, EC 3.6.1.9). Catalysed by nucleoside triphosphate diphosphatase: mazG (APA07_03320).
  CoA + Apo-[acyl-carrier protein] => Acyl-carrier protein + Adenosine 3',5'-bisphosphate. CoA + Apo-[acyl-carrier protein] <=> Adenosine 3',5'-bisphosphate + Acyl-carrier protein (R01625, EC 2.7.8.7). Catalysed by holo-[acyl-carrier protein] synthase: APA07_06460.
  Pyruvate => (S)-2-Acetolactate. (S)-2-Acetolactate + CO2 <=> 2 Pyruvate (R00226, EC 2.2.1.6). Catalysed by acetolactate synthase I/II/III large subunit: APA07_03810, APA07_19270; acetolactate synthase I/III small subunit: APA07_19260.
  (S)-2-Acetolactate => (R)-2,3-Dihydroxy-3-methylbutanoate. (R)-2,3-Dihydroxy-3-methylbutanoate + NADP+ <=> (S)-2-Acetolactate + NADPH + H+ (R04439, EC 1.1.1.86). Catalysed by ketol-acid reductoisomerase: APA07_19250.
  (R)-2,3-Dihydroxy-3-methylbutanoate => 3-Methyl-2-oxobutanoic acid. (R)-2,3-Dihydroxy-3-methylbutanoate <=> 3-Methyl-2-oxobutanoic acid + H2O (R04441, EC 4.2.1.9). Catalysed by dihydroxy-acid dehydratase: APA07_24800.
  Pantetheine => Pantetheine 4'-phosphate. ATP + Pantetheine <=> ADP + Pantetheine 4'-phosphate (R02971, EC 2.7.1.33). Catalysed by type III pantothenate kinase: baf.
  N-((R)-Pantothenoyl)-L-cysteine => (R)-4'-Phosphopantothenoyl-L-cysteine. ATP + N-((R)-Pantothenoyl)-L-cysteine <=> ADP + (R)-4'-Phosphopantothenoyl-L-cysteine (R04391, EC 2.7.1.33). Catalysed by type III pantothenate kinase: baf.

Compounds on the reference map, across all species:
CoA; Pyruvate; L-Aspartate; Adenosine 3',5'-bisphosphate; L-Cysteine; beta-Alanine; Uracil; 3-Methyl-2-oxobutanoic acid; L-Valine; Acyl-carrier protein; 5,6-Dihydrouracil; (R)-Pantoate; Spermine; Pantetheine; Pantothenate; Dephospho-CoA; 2-Dehydropantoate; (R)-4-Dehydropantoate; (R)-3,3-Dimethylmalate; Pantetheine 4'-phosphate; 3-Ureidopropionate; D-4'-Phosphopantothenate; Apo-[acyl-carrier protein]; N-((R)-Pantothenoyl)-L-cysteine; (R)-2,3-Dihydroxy-3-methylbutanoate; (R)-4'-Phosphopantothenoyl-L-cysteine; 3-Aminopropanal; Pantothenol; (S)-2-Acetolactate; (R)-4-Phosphopantoate

Name of this pathway: Pantothenate and CoA biosynthesis - Acetobacter pasteurianus IFO 3283-07
KEGG pathway apu00770
Class: Metabolism > Metabolism of cofactors and vitamins

Modules complete in this genome:
  Valine/isoleucine biosynthesis, pyruvate => valine / 2-oxobutanoate => isoleucine (M00019)
  Pyrimidine degradation, uracil => beta-alanine, thymine => 3-aminoisobutanoate (M00046)
  Coenzyme A biosynthesis, pantothenate => CoA (M00120)

Related pathways:
  Glycolysis / Gluconeogenesis; Pyrimidine metabolism; Alanine, aspartate and glutamate metabolism; Cysteine and methionine metabolism; Arginine and proline metabolism; beta-Alanine metabolism; Propanoate metabolism
